Organism: Chryseobacterium glaciei. Proteins placed by automatic annotation (unreviewed entries).

Member: tRNA-guanosine(34) preQ1 transglycosylase (EC 2.4.2.29). Genes: tgt (A0O34_08120, A0A172XU36)
  7-aminomethyl-7-carbaguanine + guanosine(34) in tRNA = 7-aminomethyl-7-carbaguanosine(34) in tRNA + guanine [RHEA:24104]
Member: S-adenosylmethionine:tRNA ribosyltransferase-isomerase (EC 2.4.99.17). Genes: queA (A0O34_16280, A0A172XYG1)
  7-aminomethyl-7-carbaguanosine(34) in tRNA + S-adenosyl-L-methionine = epoxyqueuosine(34) in tRNA + adenine + L-methionine + 2 H(+) [RHEA:32155]
Member: epoxyqueuosine reductase (EC 1.17.99.6). Genes: queG (A0O34_02840, A0A172XRH1)
  epoxyqueuosine(34) in tRNA + AH2 = queuosine(34) in tRNA + A + H2O [RHEA:32159]

Pathway: tRNA-queuosine biosynthesis (trna modification) in Chryseobacterium glaciei.
